EMBL GEMs Clostridium amylolyticum DSM 21864: Nucleotides and nucleic acids
Organism: Clostridium amylolyticum DSM 21864
4 reactions and 1 gene.
The model file names no subsystems; reactions are grouped by the subsystem or pathway that their identifiers have in BiGG, VMH, KEGG or MetaCyc, so a group may be only a fragment of its pathway.

- H2O + 3'-AMP → Adenosine + Phosphate in the cytosol. 3  nucleotidase  3  AMP (EC 3.1.3.6), encoded by WP_073005396.1.
- H2O + 3'-UMP → Phosphate + Uridine in the cytosol. 3  nucleotidase  3  UMP (EC 3.1.3.6), encoded by WP_073005396.1.
- H2O + 3'-cmp → Cytidine + Phosphate in the cytosol. 3  nucleotidase  3  cMP (EC 3.1.3.6), encoded by WP_073005396.1.
- H2O + 3'-GMP → Guanosine + Phosphate in the cytosol. 3  nucleotidase  guanosine 3  phosphate (EC 3.1.3.6), encoded by WP_073005396.1.